Dorso-ventral axis formation - Osmia bicornis bicornis (red mason bee)
KEGG pathway obb04320
Organism: Osmia bicornis bicornis (red mason bee) (Eukaryotes > Animals > Insects > Hymenoptera)
Projected from a reference pathway through KEGG orthologs, so not all of it need apply to this organism.
Class: Organismal Systems > Development and regeneration

## Interactions and regulation (reference wiring, genes placed by orthology)
* Key: -> activation, -| inhibition, => induced expression, =| repressed expression, --- binding, -+- dissociation, ..> indirect effect, -/- lost interaction, ... state change.
* aos/114876134 [AOS] -| Egfr
* Egfr -> drk
* Sos/114883082 [SOS] --- drk
* Ras85D --- drk
* Ras85D -> Raf
* Raf phosphorylates Dsor1
* Dsor1 phosphorylates rl
* rl phosphorylates pnt
* rl -| aop
* pnt -| br

## Genes
* Egfr (114874001): epidermal growth factor receptor isoform X1 [K04361; EC 2.7.10.1]
* drk (114873340): protein enhancer of sevenless 2B [K04364]
* Sos (114883077): protein son of sevenless-like isoform X1 [K03099]
* 114883082: protein son of sevenless-like isoform X1 [K03099]
* Ras85D (114871890): ras-like protein 1 [K07827]
* Raf (114877595): raf homolog serine/threonine-protein kinase Raf isoform X1 [K04365; EC 2.7.11.1]
* Dsor1 (114879602): dual specificity mitogen-activated protein kinase kinase dSOR1 [K04368; EC 2.7.12.2]
* rl (114873233): mitogen-activated protein kinase 1 isoform X1 [K04371; EC 2.7.11.24]
* aop (114873404): ets DNA-binding protein pokkuri isoform X1 [K03211]
* pnt (114880359): ETS-like protein pointed isoform X1 [K02678]
* br (114877061): protein abrupt-like isoform X1 [K02174]
* aos (114875993): protein giant-lens-like [K02104]
* 114876134: protein giant-lens-like isoform X1 [K02104]
* N (114871706): neurogenic locus Notch protein isoform X1 [K02599]
* egh (114875185): beta-1,4-mannosyltransferase egh [K02359; EC 2.4.1.-]
* brn (114878178): beta-1,3-galactosyltransferase brn [K02175; EC 2.4.1.62, 2.4.1.-]
* 114873473: R3H domain-containing protein 1-like isoform X1 [K02360]
* orb2 (114873743): cytoplasmic polyadenylation element-binding protein 2 [K02602]
* orb (114878113): cytoplasmic polyadenylation element-binding protein 1 isoform X1 [K02602]
* 114876273: piwi-like protein Siwi [K02156]
* AGO3 (114878685): piwi-like protein 1 [K02156]
* 114871828: RNA-binding protein squid-like [K03102]
* sqd (114879046): RNA-binding protein squid isoform X1 [K03102]
* 114877910: CUGBP Elav-like family member 2 isoform X1 [K02177]
* 114871830: formin-2-like isoform X1 [K02184]
* spir (114877120): protein spire isoform X1 [K02098]
